Paraburkholderia_fungorum_MAG_07_testmultiplegenomes (TheMEMOLab/SalmonMicrobialGenomeAtlas_SMGA): Thiamine metabolism
Organism: Paraburkholderia fungorum
9 reactions and 8 genes.
The model file names no subsystems; reactions are grouped by the subsystem or pathway that their identifiers have in BiGG, VMH, KEGG or MetaCyc, so a group may be only a fragment of its pathway.

- ATP + Thiamin => H+ + Thiamine diphosphate + AMP in the cytosol. ATP thiamine diphosphotransferase (EC 2.7.6.2), encoded by unknown gene.
- ATP + 4-Amino-5-hydroxymethyl-2-methylpyrimidine => H+ + ADP + 4-Amino-2-methyl-5-phosphomethylpyrimidine in the cytosol. ATP 4 amino 5 hydroxymethyl 2 methylpyrimidine 5 phosphotransferase (EC 2.7.1.49), encoded by Paraburkholderia_fungorum_MAG_07__testmultiplegenomes.RAST.CDS.2198 or Paraburkholderia_fungorum_MAG_07__testmultiplegenomes.RAST.CDS.7484.
- ATP + H+ + 4-Amino-2-methyl-5-phosphomethylpyrimidine => ADP + 2-Methyl-4-amino-5-hydroxymethylpyrimidine diphosphate in the cytosol. ATP 4 amino 2 methyl 5 phosphomethylpyrimidine phosphotransferase (EC 2.7.4.7), encoded by Paraburkholderia_fungorum_MAG_07__testmultiplegenomes.RAST.CDS.7484 or Paraburkholderia_fungorum_MAG_07__testmultiplegenomes.RAST.CDS.2198.
- 4-Methyl-5-(2-phosphoethyl)-thiazole + 2-Methyl-4-amino-5-hydroxymethylpyrimidine diphosphate => Diphosphate + Thiamin monophosphate in the cytosol. 2 methyl 4 amino 5 hydroxymethylpyrimidine diphosphate 4 methyl 5 2 phosphoethyl thiazole 2 methyl 4 aminopyridine 5 methenyltransferase (EC 2.5.1.3), encoded by Paraburkholderia_fungorum_MAG_07__testmultiplegenomes.RAST.CDS.6119.
- ATP + H+ + Thiamin monophosphate => ADP + Thiamine diphosphate in the cytosol. ATP thiamin phosphate phosphotransferase (EC 2.7.4.16), encoded by Paraburkholderia_fungorum_MAG_07__testmultiplegenomes.RAST.CDS.6297.
- 2 H+ + 2-Methyl-4-amino-5-hydroxymethylpyrimidine diphosphate + 2-(2-Carboxy-4-methylthiazol-5-yl)ethyl phosphate => Diphosphate + CO2 + Thiamin monophosphate in the cytosol. thiamine phosphate diphosphorylase (EC 2.5.1.3), encoded by Paraburkholderia_fungorum_MAG_07__testmultiplegenomes.RAST.CDS.6119.
- S-Adenosyl-L-methionine + 5-amino-1-(5-phospho-D-ribosyl)imidazole <=> H+ + L-Methionine + Formate + 4-Amino-2-methyl-5-phosphomethylpyrimidine + 5'-Deoxyadenosine + Carbon monoxide in the cytosol. thiC gene name (EC 4.1.99.17), encoded by Paraburkholderia_fungorum_MAG_07__testmultiplegenomes.RAST.CDS.4348.
- H+ + Pyruvate + Glyceraldehyde 3-phosphate => CO2 + 1-deoxy-D-xylulose 5-phosphate in the cytosol. 1 Deoxy D xylulose 5 phosphate pyruvate lyase carboxylating (EC 2.2.1.7), encoded by Paraburkholderia_fungorum_MAG_07__testmultiplegenomes.RAST.CDS.2374.
- O2 + Glycine => Hydrogen peroxide + imogly in the cytosol. glycine oxidase (EC 1.4.3.19), encoded by Paraburkholderia_fungorum_MAG_07__testmultiplegenomes.RAST.CDS.6116 or Paraburkholderia_fungorum_MAG_07__testmultiplegenomes.RAST.CDS.8353.

Genes: Paraburkholderia_fungorum_MAG_07__testmultiplegenomes.RAST.CDS.6297, Paraburkholderia_fungorum_MAG_07__testmultiplegenomes.RAST.CDS.6119, Paraburkholderia_fungorum_MAG_07__testmultiplegenomes.RAST.CDS.2198, Paraburkholderia_fungorum_MAG_07__testmultiplegenomes.RAST.CDS.7484, Paraburkholderia_fungorum_MAG_07__testmultiplegenomes.RAST.CDS.2374, Paraburkholderia_fungorum_MAG_07__testmultiplegenomes.RAST.CDS.4348, Paraburkholderia_fungorum_MAG_07__testmultiplegenomes.RAST.CDS.6116, Paraburkholderia_fungorum_MAG_07__testmultiplegenomes.RAST.CDS.8353